Organism: Paraburkholderia polaris. Proteins placed by automatic annotation (unreviewed entries).

Sub-pathway: cob(II)yrinate a,c-diamide from precorrin-2 (aerobic route)
Step 1 of 10: precorrin-2 C(20)-methyltransferase (EC 2.1.1.130). Genes: HHL24_36880 (A0A848IQC8)
  precorrin-2 + S-adenosyl-L-methionine = precorrin-3A + S-adenosyl-L-homocysteine + H(+) [RHEA:16841]

Sub-pathway: cob(II)yrinate a,c-diamide from sirohydrochlorin (anaerobic route)
Step 6 of 10: cobalt-precorrin-5B (C(1))-methyltransferase (EC 2.1.1.195). Genes: cbiD (HHL24_36900, A0A848IUE4)
  Co-precorrin-5B + S-adenosyl-L-methionine = Co-precorrin-6A + S-adenosyl-L-homocysteine [RHEA:26285]
Step 10 of 10: cobyrinate a,c-diamide synthase (glutamine-hydrolyzing) (EC 6.3.5.11). Genes: cbiA (HHL24_39165, A0A848IQ41)
  cob(II)yrinate + 2 L-glutamine + 2 ATP + 2 H2O = cob(II)yrinate a,c diamide + 2 L-glutamate + 2 ADP + 2 phosphate + 2 H(+) [RHEA:26289]

Sub-pathway: adenosylcobalamin from cob(II)yrinate a,c-diamide
Step 2 of 7: corrinoid adenosyltransferase (EC 2.5.1.17). Genes: cobO (HHL24_39170, A0A848INL1)
  2 cob(II)alamin + reduced [electron-transfer flavoprotein] + 2 ATP = 2 adenosylcob(III)alamin + 2 triphosphate + oxidized [electron-transfer flavoprotein] + 3 H(+) [RHEA:28671]
  2 cob(II)yrinate a,c diamide + reduced [electron-transfer flavoprotein] + 2 ATP = 2 adenosylcob(III)yrinate a,c-diamide + 2 triphosphate + oxidized [electron-transfer flavoprotein] + 3 H(+) [RHEA:11528]
Step 5 of 7: adenosylcobinamide-phosphate guanylyltransferase (EC 2.7.7.62); adenosylcobinamide kinase (EC 2.7.1.156). Genes: cobU (HHL24_25745, A0A848IJP7)
  adenosylcob(III)inamide phosphate + GTP + H(+) = adenosylcob(III)inamide-GDP + diphosphate [RHEA:22712]
  adenosylcob(III)inamide + ATP = adenosylcob(III)inamide phosphate + ADP + H(+) [RHEA:15769]
  adenosylcob(III)inamide + GTP = adenosylcob(III)inamide phosphate + GDP + H(+) [RHEA:15765]
Step 7 of 7: adenosylcobinamide-GDP ribazoletransferase (EC 2.7.8.26). Genes: cobS (HHL24_25775, A0A848IMD4)
  alpha-ribazole 5'-phosphate + adenosylcob(III)inamide-GDP = adenosylcob(III)alamin 5'-phosphate + GMP + H(+) [RHEA:23560]
  alpha-ribazole + adenosylcob(III)inamide-GDP = adenosylcob(III)alamin + GMP + H(+) [RHEA:16049]

Not placed at a step:
Member: threonine-phosphate decarboxylase (EC 4.1.1.81). Genes: HHL24_25755 (A0A848INH9)
  O-phospho-L-threonine + H(+) = (R)-1-aminopropan-2-yl phosphate + CO2 [RHEA:11492]
Other members. Genes: cobD (HHL24_11800, A0A848IDG3), cobQ (HHL24_25740, A0A848IGL6), cobD (HHL24_25750, A0A848INJ4), HHL24_36885 (A0A848INT9), cbiE (HHL24_36895, A0A848IQR1), cobM (HHL24_36910, A0A848IQZ8), cobJ (HHL24_36875, A0A848ITC0), HHL24_36905 (A0A848ITX4)

Pathway: adenosylcobalamin biosynthesis (cofactor biosynthesis) in Paraburkholderia polaris.
